MapMan bin: DNA damage response > homologous recombination repair (HR) > single-strand annealing (SSA) pathway > protein factor (XRCC2)
Species: Trifolium pratense
Database: MapMan bin assignment (PLAZA 5.0)
Identifier: 14.3.8.3
Parent bin: DNA damage response > homologous recombination repair (HR) > single-strand annealing (SSA) pathway

Genes assigned to this bin (1):
- TPR.G21554
